Clusters of the STRING functional association network
Organism: Microdochium bolleyi

Riboflavin metabolic process, and Folic acid-containing compound biosynthetic process: A0A136IS62 (Mur ligase); A0A136ISJ7 (GTP cyclohydrolase-2); A0A136IUM7 (3,4-dihydroxy-2-butanone 4-phosphate synthase); A0A136IX36 (Mur ligase); A0A136IXG0 (Folylpolyglutamate synthase); A0A136J2X0 (F-box domain-containing protein); A0A136J8L2 (GTP_cyclohydroI domain-containing protein); A0A136JBS7 (Coronin); A0A136JBW7 (Cell division protein anillin-domain-containing protein); A0A136JEN6 (Dihydropteroate synthase-like protein); A0A136JF14 (Dihydroneopterin aldolase-domain-containing protein); A0A136JF96 (Uncharacterized protein); A0A136JFL4 (6,7-dimethyl-8-ribityllumazine synthase); A0A136JGG7 (Dienelactone hydrolase); A0A136JKG9 (Flavokinase domain-containing protein)
Riboflavin biosynthesis, and GTP cyclohydrolase II: A0A136ISJ7 (GTP cyclohydrolase-2); A0A136IUM7 (3,4-dihydroxy-2-butanone 4-phosphate synthase); A0A136JBW7 (Cell division protein anillin-domain-containing protein); A0A136JF96 (Uncharacterized protein); A0A136JFL4 (6,7-dimethyl-8-ribityllumazine synthase)
Folic acid-containing compound biosynthetic process: A0A136IS62 (Mur ligase); A0A136IX36 (Mur ligase); A0A136IXG0 (Folylpolyglutamate synthase); A0A136J8L2 (GTP_cyclohydroI domain-containing protein); A0A136JEN6 (Dihydropteroate synthase-like protein); A0A136JF14 (Dihydroneopterin aldolase-domain-containing protein)
Coenzyme A biosynthesis, and Pantothenate metabolic process: A0A136IPS8 (Uncharacterized protein); A0A136IRP8 (P-loop containing nucleoside triphosphate hydrolase protein); A0A136ISD0 (Flavo protein); A0A136J9C7 (Fumble-domain-containing protein); A0A136JAP3 (DNA/pantothenate metabolism flavo protein); A0A136JAZ7 (Dephospho-CoA kinase); A0A136JBV5 (Ketopantoate reductase PanE/ApbA C terminal-domain-containing protein); A0A136JBW4 (PLAC8 family-domain-containing protein); A0A136JES6 (Uncharacterized protein); A0A136JJE4 (3-methyl-2-oxobutanoate hydroxymethyltransferase)
Coenzyme A biosynthesis: A0A136IPS8 (Uncharacterized protein); A0A136ISD0 (Flavo protein); A0A136J9C7 (Fumble-domain-containing protein); A0A136JAP3 (DNA/pantothenate metabolism flavo protein); A0A136JAZ7 (Dephospho-CoA kinase)
Mixed, incl. Pyridine nucleotide biosynthetic process, and Sir2 family: A0A136IJZ6 (Fork-head domain-containing protein); A0A136IME6 (Haloacid dehalogenase-like hydrolase-domain-containing protein); A0A136IMF8 (Uncharacterized protein); A0A136IQF4 (NUDIX hydrolase domain-like protein); A0A136IQJ3 (Uncharacterized protein); A0A136IUX3 (DHS-like NAD/FAD-binding domain-containing protein); A0A136IXM5 (DHS-like NAD/FAD-binding domain-containing protein); A0A136IZD9 (Glutamine-dependent NAD(+) synthetase); A0A136J0N9 (IMP-specific 5'-nucleotidase 1); A0A136J324 (S-adenosyl-L-methionine-dependent methyltransferase); A0A136J4N3 (DHS-like NAD/FAD-binding domain-containing protein); A0A136J666 (ATP-NAD kinase-like domain-containing protein); A0A136J7F9 (Putative NAD kinase); A0A136J893 (Carbon-nitrogen hydrolase); A0A136J8W7 (NAD(P) transhydrogenase beta subunit-domain-containing protein); A0A136J9N6 (Nicotinate-nucleotide pyrophosphorylase [carboxylating]); A0A136J9P3 (DHS-like NAD/FAD-binding domain-containing protein); A0A136JAX7 (NUDIX hydrolase domain-like protein); A0A136JDB9 (DHS-like NAD/FAD-binding domain-containing protein); A0A136JDZ0 (ATP-NAD kinase-like domain-containing protein); A0A136JE93 (RED_N domain-containing protein); A0A136JG61 (Nicotinate phosphoribosyltransferase); A0A136JGE5 (Isochorismatase-like protein); A0A136JIY4 (Nicotinamide-nucleotide adenylyltransferase); A0A136JJ48 (Arginine-tRNA-protein transferase); A0A136JJQ1 (Uncharacterized protein); A0A136JK26 (SIR2 family histone deacetylase-like protein)
Sir2 family, and Pyridine nucleotide biosynthetic process: A0A136IJZ6 (Fork-head domain-containing protein); A0A136IQF4 (NUDIX hydrolase domain-like protein); A0A136IQJ3 (Uncharacterized protein); A0A136IUX3 (DHS-like NAD/FAD-binding domain-containing protein); A0A136IXM5 (DHS-like NAD/FAD-binding domain-containing protein); A0A136IZD9 (Glutamine-dependent NAD(+) synthetase); A0A136J324 (S-adenosyl-L-methionine-dependent methyltransferase); A0A136J4N3 (DHS-like NAD/FAD-binding domain-containing protein); A0A136J666 (ATP-NAD kinase-like domain-containing protein); A0A136J7F9 (Putative NAD kinase); A0A136J8W7 (NAD(P) transhydrogenase beta subunit-domain-containing protein); A0A136J9N6 (Nicotinate-nucleotide pyrophosphorylase [carboxylating]); A0A136J9P3 (DHS-like NAD/FAD-binding domain-containing protein); A0A136JAX7 (NUDIX hydrolase domain-like protein); A0A136JDB9 (DHS-like NAD/FAD-binding domain-containing protein); A0A136JDZ0 (ATP-NAD kinase-like domain-containing protein); A0A136JE93 (RED_N domain-containing protein); A0A136JG61 (Nicotinate phosphoribosyltransferase); A0A136JGE5 (Isochorismatase-like protein); A0A136JIY4 (Nicotinamide-nucleotide adenylyltransferase); A0A136JK26 (SIR2 family histone deacetylase-like protein)
Sir2 family, and Pyridine nucleotide biosynthetic process: A0A136IQF4 (NUDIX hydrolase domain-like protein); A0A136IQJ3 (Uncharacterized protein); A0A136IUX3 (DHS-like NAD/FAD-binding domain-containing protein); A0A136IZD9 (Glutamine-dependent NAD(+) synthetase); A0A136J4N3 (DHS-like NAD/FAD-binding domain-containing protein); A0A136J666 (ATP-NAD kinase-like domain-containing protein); A0A136J9N6 (Nicotinate-nucleotide pyrophosphorylase [carboxylating]); A0A136J9P3 (DHS-like NAD/FAD-binding domain-containing protein); A0A136JAX7 (NUDIX hydrolase domain-like protein); A0A136JDB9 (DHS-like NAD/FAD-binding domain-containing protein); A0A136JE93 (RED_N domain-containing protein); A0A136JG61 (Nicotinate phosphoribosyltransferase); A0A136JGE5 (Isochorismatase-like protein); A0A136JIY4 (Nicotinamide-nucleotide adenylyltransferase); A0A136JK26 (SIR2 family histone deacetylase-like protein)
Nicotinate phosphoribosyltransferase-like, C-terminal, and NAD synthase: A0A136IQF4 (NUDIX hydrolase domain-like protein); A0A136IZD9 (Glutamine-dependent NAD(+) synthetase); A0A136J9N6 (Nicotinate-nucleotide pyrophosphorylase [carboxylating]); A0A136JG61 (Nicotinate phosphoribosyltransferase); A0A136JIY4 (Nicotinamide-nucleotide adenylyltransferase)
Sir2 family: A0A136IUX3 (DHS-like NAD/FAD-binding domain-containing protein); A0A136J9P3 (DHS-like NAD/FAD-binding domain-containing protein); A0A136JDB9 (DHS-like NAD/FAD-binding domain-containing protein); A0A136JGE5 (Isochorismatase-like protein); A0A136JK26 (SIR2 family histone deacetylase-like protein)
Mixed, incl. Epoxide hydrolase, and NADPH binding: A0A136IQJ7 (Putative dimethylaniline monooxygenase); A0A136IR72 (Uncharacterized protein); A0A136IRP0 (Uncharacterized protein); A0A136IZM5 (Alpha/Beta hydrolase protein); A0A136JC85 (Microsomal epoxide hydrolase)
Pentose phosphate pathway, and Glycolytic process: A0A136IJG0 (Arabinan endo-1,5-alpha-L-arabinosidase A); A0A136IJW3 (Arabinan endo-1,5-alpha-L-arabinosidase); A0A136IM19 (6-phosphogluconate dehydrogenase, decarboxylating); A0A136IMD9 (6-phosphogluconate dehydrogenase, decarboxylating); A0A136IMV9 (Glucose-6-phosphate isomerase); A0A136IPM6 (Transaldolase); A0A136IPU1 (Pyruvate kinase); A0A136ITB9 (Glycosyl hydrolase); A0A136ITY6 (Uncharacterized protein); A0A136IWL3 (Ribokinase); A0A136IWY4 (Fructose-bisphosphate aldolase); A0A136IXN1 (Zn(2)-C6 fungal-type domain-containing protein); A0A136IYM2 (Uncharacterized protein); A0A136IZG7 (XFP N-terminal domain-domain-containing protein); A0A136J040 (Phosphoglycerate mutase family protein); A0A136J1E6 (Uncharacterized protein); A0A136J1W4 (Transketolase); A0A136J303 (Glucose-6-phosphate 1-dehydrogenase); A0A136J3B6 (Phosphoglycerate kinase); A0A136J3W4 (Fructose-bisphosphate aldolase); A0A136J9C9 (ATP-dependent 6-phosphofructokinase); A0A136J9X7 (Transaldolase); A0A136JBB8 (6-phosphogluconolactonase); A0A136JCU6 (NADP-dependent oxidoreductase domain-containing protein); A0A136JCU7 (Triosephosphate isomerase); A0A136JCV5 (Fructose-bisphosphate aldolase); A0A136JCV9 (Ribose 5-phosphate isomerase); A0A136JD14 (NAD binding domain of 6-phosphogluconate dehydrogenase-domain-containi); A0A136JDM5 (Ribose 5-phosphate isomerase A-domain-containing protein); A0A136JDQ0 (Phosphoribosyltransferase-like protein); A0A136JEC8 (Ribulose-phosphate 3-epimerase); A0A136JEV9 (Uncharacterized protein); A0A136JF50 (Gluconokinase); A0A136JFE2 (Enolase, C-terminal TIM barrel domain-domain-containing protein); A0A136JFZ5 (Fructose-bisphosphate aldolase); A0A136JGJ0 (Transketolase, thiamine diphosphate binding domain-domain-containing p); A0A136JHP7 (Glyceraldehyde-3-phosphate dehydrogenase); A0A136JI14 (Ribose-phosphate diphosphokinase); A0A136JIV2 (Phosphoglycerate mutase); A0A136JJB7 (Phosphoglycerate mutase); A0A136JJU1 (Ribose-phosphate pyrophosphokinase 3); A0A136JK22 (Uncharacterized protein); A0A136JKK6 (Triosephosphate isomerase)
Glycolytic process, and Pentose phosphate pathway: A0A136IJG0 (Arabinan endo-1,5-alpha-L-arabinosidase A); A0A136IJW3 (Arabinan endo-1,5-alpha-L-arabinosidase); A0A136IM19 (6-phosphogluconate dehydrogenase, decarboxylating); A0A136IMD9 (6-phosphogluconate dehydrogenase, decarboxylating); A0A136IMV9 (Glucose-6-phosphate isomerase); A0A136IPM6 (Transaldolase); A0A136IPU1 (Pyruvate kinase); A0A136ITY6 (Uncharacterized protein); A0A136IWY4 (Fructose-bisphosphate aldolase); A0A136IXN1 (Zn(2)-C6 fungal-type domain-containing protein); A0A136IZG7 (XFP N-terminal domain-domain-containing protein); A0A136J040 (Phosphoglycerate mutase family protein); A0A136J1E6 (Uncharacterized protein); A0A136J1W4 (Transketolase); A0A136J303 (Glucose-6-phosphate 1-dehydrogenase); A0A136J3B6 (Phosphoglycerate kinase); A0A136J3W4 (Fructose-bisphosphate aldolase); A0A136J9C9 (ATP-dependent 6-phosphofructokinase); A0A136J9X7 (Transaldolase); A0A136JBB8 (6-phosphogluconolactonase); A0A136JCU6 (NADP-dependent oxidoreductase domain-containing protein); A0A136JCU7 (Triosephosphate isomerase); A0A136JCV5 (Fructose-bisphosphate aldolase); A0A136JCV9 (Ribose 5-phosphate isomerase); A0A136JD14 (NAD binding domain of 6-phosphogluconate dehydrogenase-domain-containi); A0A136JDM5 (Ribose 5-phosphate isomerase A-domain-containing protein); A0A136JEC8 (Ribulose-phosphate 3-epimerase); A0A136JEV9 (Uncharacterized protein); A0A136JF50 (Gluconokinase); A0A136JFE2 (Enolase, C-terminal TIM barrel domain-domain-containing protein); A0A136JFZ5 (Fructose-bisphosphate aldolase); A0A136JGJ0 (Transketolase, thiamine diphosphate binding domain-domain-containing p); A0A136JHP7 (Glyceraldehyde-3-phosphate dehydrogenase); A0A136JIV2 (Phosphoglycerate mutase); A0A136JJB7 (Phosphoglycerate mutase); A0A136JK22 (Uncharacterized protein); A0A136JKK6 (Triosephosphate isomerase)
Glycolytic process, and Insulin effects increased synthesis of Xylulose-5-Phosphate: A0A136IJG0 (Arabinan endo-1,5-alpha-L-arabinosidase A); A0A136IMV9 (Glucose-6-phosphate isomerase); A0A136IPM6 (Transaldolase); A0A136IPU1 (Pyruvate kinase); A0A136ITY6 (Uncharacterized protein); A0A136IWY4 (Fructose-bisphosphate aldolase); A0A136IXN1 (Zn(2)-C6 fungal-type domain-containing protein); A0A136J040 (Phosphoglycerate mutase family protein); A0A136J1W4 (Transketolase); A0A136J3B6 (Phosphoglycerate kinase); A0A136J3W4 (Fructose-bisphosphate aldolase); A0A136J9C9 (ATP-dependent 6-phosphofructokinase); A0A136J9X7 (Transaldolase); A0A136JCU6 (NADP-dependent oxidoreductase domain-containing protein); A0A136JCU7 (Triosephosphate isomerase); A0A136JCV5 (Fructose-bisphosphate aldolase); A0A136JD14 (NAD binding domain of 6-phosphogluconate dehydrogenase-domain-containi); A0A136JEV9 (Uncharacterized protein); A0A136JFE2 (Enolase, C-terminal TIM barrel domain-domain-containing protein); A0A136JFZ5 (Fructose-bisphosphate aldolase); A0A136JGJ0 (Transketolase, thiamine diphosphate binding domain-domain-containing p); A0A136JHP7 (Glyceraldehyde-3-phosphate dehydrogenase); A0A136JIV2 (Phosphoglycerate mutase); A0A136JJB7 (Phosphoglycerate mutase); A0A136JKK6 (Triosephosphate isomerase)
Glycolytic process, and Transaldolase activity: A0A136IMV9 (Glucose-6-phosphate isomerase); A0A136IPM6 (Transaldolase); A0A136IPU1 (Pyruvate kinase); A0A136ITY6 (Uncharacterized protein); A0A136IWY4 (Fructose-bisphosphate aldolase); A0A136J1W4 (Transketolase); A0A136J3B6 (Phosphoglycerate kinase); A0A136J3W4 (Fructose-bisphosphate aldolase); A0A136J9C9 (ATP-dependent 6-phosphofructokinase); A0A136J9X7 (Transaldolase); A0A136JCU6 (NADP-dependent oxidoreductase domain-containing protein); A0A136JCU7 (Triosephosphate isomerase); A0A136JCV5 (Fructose-bisphosphate aldolase); A0A136JD14 (NAD binding domain of 6-phosphogluconate dehydrogenase-domain-containi); A0A136JEV9 (Uncharacterized protein); A0A136JFE2 (Enolase, C-terminal TIM barrel domain-domain-containing protein); A0A136JFZ5 (Fructose-bisphosphate aldolase); A0A136JHP7 (Glyceraldehyde-3-phosphate dehydrogenase); A0A136JIV2 (Phosphoglycerate mutase); A0A136JKK6 (Triosephosphate isomerase)
Glycolysis, and ADP binding: A0A136IMV9 (Glucose-6-phosphate isomerase); A0A136IPU1 (Pyruvate kinase); A0A136ITY6 (Uncharacterized protein); A0A136J3B6 (Phosphoglycerate kinase); A0A136J3W4 (Fructose-bisphosphate aldolase); A0A136J9C9 (ATP-dependent 6-phosphofructokinase); A0A136JCU7 (Triosephosphate isomerase); A0A136JCV5 (Fructose-bisphosphate aldolase); A0A136JFE2 (Enolase, C-terminal TIM barrel domain-domain-containing protein); A0A136JFZ5 (Fructose-bisphosphate aldolase); A0A136JHP7 (Glyceraldehyde-3-phosphate dehydrogenase); A0A136JKK6 (Triosephosphate isomerase)
Glycolysis: A0A136IMV9 (Glucose-6-phosphate isomerase); A0A136IPU1 (Pyruvate kinase); A0A136J3W4 (Fructose-bisphosphate aldolase); A0A136J9C9 (ATP-dependent 6-phosphofructokinase); A0A136JFE2 (Enolase, C-terminal TIM barrel domain-domain-containing protein)
Glycolysis, and ADP binding: A0A136ITY6 (Uncharacterized protein); A0A136J3B6 (Phosphoglycerate kinase); A0A136JFZ5 (Fructose-bisphosphate aldolase); A0A136JHP7 (Glyceraldehyde-3-phosphate dehydrogenase); A0A136JKK6 (Triosephosphate isomerase)
Fructose-bisphosphate aldolase activity, and Transaldolase activity: A0A136IPM6 (Transaldolase); A0A136IWY4 (Fructose-bisphosphate aldolase); A0A136JCU6 (NADP-dependent oxidoreductase domain-containing protein); A0A136JD14 (NAD binding domain of 6-phosphogluconate dehydrogenase-domain-containi); A0A136JEV9 (Uncharacterized protein)
Pentose-phosphate shunt, and Gluconokinase activity: A0A136IJW3 (Arabinan endo-1,5-alpha-L-arabinosidase); A0A136IM19 (6-phosphogluconate dehydrogenase, decarboxylating); A0A136IMD9 (6-phosphogluconate dehydrogenase, decarboxylating); A0A136IZG7 (XFP N-terminal domain-domain-containing protein); A0A136J303 (Glucose-6-phosphate 1-dehydrogenase); A0A136JBB8 (6-phosphogluconolactonase); A0A136JCV9 (Ribose 5-phosphate isomerase); A0A136JDM5 (Ribose 5-phosphate isomerase A-domain-containing protein); A0A136JEC8 (Ribulose-phosphate 3-epimerase); A0A136JF50 (Gluconokinase); A0A136JK22 (Uncharacterized protein)
Pentose-phosphate shunt, and Carbohydrate kinase, FGGY, C-terminal: A0A136IZG7 (XFP N-terminal domain-domain-containing protein); A0A136JCV9 (Ribose 5-phosphate isomerase); A0A136JDM5 (Ribose 5-phosphate isomerase A-domain-containing protein); A0A136JEC8 (Ribulose-phosphate 3-epimerase); A0A136JK22 (Uncharacterized protein)
D-gluconate metabolic process, and Glucosamine/galactosamine-6-phosphate isomerase: A0A136IM19 (6-phosphogluconate dehydrogenase, decarboxylating); A0A136IMD9 (6-phosphogluconate dehydrogenase, decarboxylating); A0A136J303 (Glucose-6-phosphate 1-dehydrogenase); A0A136JBB8 (6-phosphogluconolactonase); A0A136JF50 (Gluconokinase)
Ribose-phosphate pyrophosphokinase, and Schiff base: A0A136IWL3 (Ribokinase); A0A136IYM2 (Uncharacterized protein); A0A136JDQ0 (Phosphoribosyltransferase-like protein); A0A136JI14 (Ribose-phosphate diphosphokinase); A0A136JJU1 (Ribose-phosphate pyrophosphokinase 3)
Glycolysis, and Synthesis of UDP-N-acetyl-glucosamine: A0A136IPH1 (Glycoside hydrolase superfamily); A0A136IQK7 (Phosphotransferase); A0A136IQN1 (Glucosamine-6-phosphate isomerase); A0A136IS87 (Mannose-6-phosphate isomerase); A0A136ITZ8 (Mannitol-1-phosphate 5-dehydrogenase); A0A136IWV6 (Glucosamine 6-phosphate N-acetyltransferase); A0A136IX60 (Hexose-6-phosphate isomerase); A0A136IZD4 (Putative mannan endo-1,4-beta-mannosidase C); A0A136J2H8 (Glucosamine 6-phosphate N-acetyltransferase); A0A136J766 (Nucleophile aminohydrolase); A0A136J7G3 (Bifunctional 6-phosphofructo-2-kinase/fructose-2,6-bisphosphate 2-phos); A0A136J9Q4 (Phosphotransferase); A0A136JDW9 (Phosphotransferase); A0A136JF88 (Phosphoacetylglucosamine mutase); A0A136JFQ2 (Glutamine:fructose-6-phosphate amidotransferase); A0A136JFT5 (Phosphotransferase); A0A136JH96 (Fructose-2,6-bisphosphatase); A0A136JHV4 (Phosphotransferase); A0A136JHV5 (N-acetylglucosamine-6-phosphate deacetylase); A0A136JHZ2 (Glucosamine-6-phosphate isomerase); A0A136JIG4 (Histidine phosphatase superfamily); A0A136JJE1 (Glycoside hydrolase superfamily)
Carbohydrate kinase activity, and Mannose-6-phosphate isomerase: A0A136IPH1 (Glycoside hydrolase superfamily); A0A136IQK7 (Phosphotransferase); A0A136IS87 (Mannose-6-phosphate isomerase); A0A136ITZ8 (Mannitol-1-phosphate 5-dehydrogenase); A0A136IX60 (Hexose-6-phosphate isomerase); A0A136IZD4 (Putative mannan endo-1,4-beta-mannosidase C); A0A136J7G3 (Bifunctional 6-phosphofructo-2-kinase/fructose-2,6-bisphosphate 2-phos); A0A136J9Q4 (Phosphotransferase); A0A136JDW9 (Phosphotransferase); A0A136JFT5 (Phosphotransferase); A0A136JH96 (Fructose-2,6-bisphosphatase); A0A136JHV4 (Phosphotransferase); A0A136JIG4 (Histidine phosphatase superfamily); A0A136JJE1 (Glycoside hydrolase superfamily)
Hexokinase: A0A136IQK7 (Phosphotransferase); A0A136J9Q4 (Phosphotransferase); A0A136JFT5 (Phosphotransferase); A0A136JHV4 (Phosphotransferase); A0A136JJE1 (Glycoside hydrolase superfamily)
6-phosphofructo-2-kinase, and Mannose-6-phosphate isomerase: A0A136IS87 (Mannose-6-phosphate isomerase); A0A136ITZ8 (Mannitol-1-phosphate 5-dehydrogenase); A0A136IX60 (Hexose-6-phosphate isomerase); A0A136J7G3 (Bifunctional 6-phosphofructo-2-kinase/fructose-2,6-bisphosphate 2-phos); A0A136JH96 (Fructose-2,6-bisphosphatase); A0A136JIG4 (Histidine phosphatase superfamily)
N-acetylglucosamine catabolic process, and UDP-N-acetylglucosamine metabolic process: A0A136IQN1 (Glucosamine-6-phosphate isomerase); A0A136IWV6 (Glucosamine 6-phosphate N-acetyltransferase); A0A136JFQ2 (Glutamine:fructose-6-phosphate amidotransferase); A0A136JHV5 (N-acetylglucosamine-6-phosphate deacetylase); A0A136JHZ2 (Glucosamine-6-phosphate isomerase)
Galactose catabolism, and Glucuronidation: A0A136IIF3 (Uncharacterized protein); A0A136IJU7 (Uncharacterized protein); A0A136ITL1 (UDP-glucose 4-epimerase); A0A136ITW0 (Galactose-1-phosphate uridylyltransferase); A0A136IU15 (UDP-glucose 6-dehydrogenase); A0A136IZG8 (Aldose 1-epimerase); A0A136IZP6 (3Beta_HSD domain-containing protein); A0A136J2J3 (NAD dependent epimerase/dehydratase); A0A136J2S8 (UDP-N-acetylglucosamine pyrophosphorylase); A0A136J3S0 (Uncharacterized protein); A0A136J4G3 (Nucleoside-diphosphate-sugar epimerase); A0A136J8C6 (Uncharacterized protein); A0A136JC01 (dTDP-glucose 4,6-dehydratase); A0A136JEZ1 (UTP--glucose-1-phosphate uridylyltransferase); A0A136JEZ4 (Ribosomal protein S5 domain 2-type protein); A0A136JIT2 (Aldose 1-epimerase); A0A136JIT3 (Epimerase domain-containing protein); A0A136JJ23 (Putative UDP-galactose 4-epimerase)
Galactose catabolism, and Uridylyltransferase activity: A0A136ITL1 (UDP-glucose 4-epimerase); A0A136ITW0 (Galactose-1-phosphate uridylyltransferase); A0A136IU15 (UDP-glucose 6-dehydrogenase); A0A136IZG8 (Aldose 1-epimerase); A0A136J2J3 (NAD dependent epimerase/dehydratase); A0A136J2S8 (UDP-N-acetylglucosamine pyrophosphorylase); A0A136J3S0 (Uncharacterized protein); A0A136J4G3 (Nucleoside-diphosphate-sugar epimerase); A0A136JC01 (dTDP-glucose 4,6-dehydratase); A0A136JEZ1 (UTP--glucose-1-phosphate uridylyltransferase); A0A136JEZ4 (Ribosomal protein S5 domain 2-type protein); A0A136JIT2 (Aldose 1-epimerase); A0A136JJ23 (Putative UDP-galactose 4-epimerase)
Galactose catabolism: A0A136ITL1 (UDP-glucose 4-epimerase); A0A136ITW0 (Galactose-1-phosphate uridylyltransferase); A0A136IZG8 (Aldose 1-epimerase); A0A136JEZ4 (Ribosomal protein S5 domain 2-type protein); A0A136JIT2 (Aldose 1-epimerase)
dTDP-glucose 4,6-dehydratase activity, and UDP-glucose 4-epimerase activity: A0A136IU15 (UDP-glucose 6-dehydrogenase); A0A136J2J3 (NAD dependent epimerase/dehydratase); A0A136J4G3 (Nucleoside-diphosphate-sugar epimerase); A0A136JC01 (dTDP-glucose 4,6-dehydratase); A0A136JJ23 (Putative UDP-galactose 4-epimerase)
Mixed, incl. Glycogen metabolism, and Disaccharide catabolic process: A0A136IM76 (Uncharacterized protein); A0A136IPU2 (Nucleotide-diphospho-sugar transferase); A0A136IPU8 (Glycosyl hydrolases family 31-domain-containing protein); A0A136IQH2 (Amino acid/polyamine transporter I); A0A136ISU8 (Amino acid permease); A0A136IUU7 (Amidase); A0A136IVX1 (Glycoside hydrolase superfamily); A0A136IXJ3 (Glycoside hydrolase superfamily); A0A136IYX3 (Family 20 glycosyltransferase); A0A136IZ47 (Trehalose-6-phosphate synthase); A0A136IZ93 (Glycosyl hydrolase); A0A136J0S1 (Family 31 glycosyl hydrolase); A0A136J2Y3 (Glycoside hydrolase family 13 protein); A0A136J3C2 (Glycoside hydrolase superfamily); A0A136J3E4 (Nucleotide-diphospho-sugar transferase); A0A136J3W2 (Alpha-amylase); A0A136J462 (Trehalase); A0A136J4B3 (Trehalase); A0A136J5Z1 (Glycogen [starch] synthase); A0A136J754 (Nucleotide-diphospho-sugar transferase); A0A136J7Y4 (Amino acid transporter-like protein); A0A136J859 (Starch binding domain-containing protein); A0A136JCK1 (Putative phosphatase regulatory subunit-domain-containing protein); A0A136JD26 (Fe2OG dioxygenase domain-containing protein); A0A136JDU4 (Fe2OG dioxygenase domain-containing protein); A0A136JEW0 (Alpha-1,4 glucan phosphorylase); A0A136JFY0 (Family 20 glycosyltransferase); A0A136JGA8 (Glycosyl hydrolase); A0A136JGN8 (Alpha-amylase); A0A136JIC0 (Glucoamylase); A0A136JKK8 (Trehalose-6-phosphate hydrolase)
Glycogen metabolism, and Disaccharide catabolic process: A0A136IM76 (Uncharacterized protein); A0A136IPU2 (Nucleotide-diphospho-sugar transferase); A0A136IPU8 (Glycosyl hydrolases family 31-domain-containing protein); A0A136IVX1 (Glycoside hydrolase superfamily); A0A136IXJ3 (Glycoside hydrolase superfamily); A0A136IYX3 (Family 20 glycosyltransferase); A0A136IZ47 (Trehalose-6-phosphate synthase); A0A136IZ93 (Glycosyl hydrolase); A0A136J0S1 (Family 31 glycosyl hydrolase); A0A136J2Y3 (Glycoside hydrolase family 13 protein); A0A136J3C2 (Glycoside hydrolase superfamily); A0A136J3E4 (Nucleotide-diphospho-sugar transferase); A0A136J3W2 (Alpha-amylase); A0A136J462 (Trehalase); A0A136J4B3 (Trehalase); A0A136J5Z1 (Glycogen [starch] synthase); A0A136J754 (Nucleotide-diphospho-sugar transferase); A0A136J859 (Starch binding domain-containing protein); A0A136JCK1 (Putative phosphatase regulatory subunit-domain-containing protein); A0A136JEW0 (Alpha-1,4 glucan phosphorylase); A0A136JFY0 (Family 20 glycosyltransferase); A0A136JGA8 (Glycosyl hydrolase); A0A136JGN8 (Alpha-amylase); A0A136JIC0 (Glucoamylase); A0A136JKK8 (Trehalose-6-phosphate hydrolase)
Glycogen metabolism, and Trehalose metabolic process: A0A136IM76 (Uncharacterized protein); A0A136IPU2 (Nucleotide-diphospho-sugar transferase); A0A136IXJ3 (Glycoside hydrolase superfamily); A0A136IYX3 (Family 20 glycosyltransferase); A0A136IZ47 (Trehalose-6-phosphate synthase); A0A136J2Y3 (Glycoside hydrolase family 13 protein); A0A136J3E4 (Nucleotide-diphospho-sugar transferase); A0A136J462 (Trehalase); A0A136J4B3 (Trehalase); A0A136J5Z1 (Glycogen [starch] synthase); A0A136J754 (Nucleotide-diphospho-sugar transferase); A0A136JCK1 (Putative phosphatase regulatory subunit-domain-containing protein); A0A136JEW0 (Alpha-1,4 glucan phosphorylase); A0A136JFY0 (Family 20 glycosyltransferase)
Glycogen biosynthetic process: A0A136IXJ3 (Glycoside hydrolase superfamily); A0A136J2Y3 (Glycoside hydrolase family 13 protein); A0A136J5Z1 (Glycogen [starch] synthase); A0A136J754 (Nucleotide-diphospho-sugar transferase); A0A136JEW0 (Alpha-1,4 glucan phosphorylase)
